Myo-inositol biosynthesis in Tinamus guttatus

Class: Polyol metabolism. Proteins placed by automatic annotation (unreviewed entries).

Sub-pathway: myo-inositol from D-glucose 6-phosphate
Step 2 of 2: inositol-phosphate phosphatase (EC 3.1.3.25). Genes: N309_05449 (A0A099ZJ62)
  a myo-inositol phosphate + H2O = myo-inositol + phosphate [RHEA:24056]
Step 2 of 2: inositol-phosphate phosphatase (EC 3.1.3.25); D-galactose 1-phosphate phosphatase (EC 3.1.3.94). Genes: N309_05321 (A0A099Z4K3)
  a myo-inositol phosphate + H2O = myo-inositol + phosphate [RHEA:24056]
  adenosine 2'-phosphate + H2O = adenosine + phosphate [RHEA:37343]
  glycerol 2-phosphate + H2O = glycerol + phosphate [RHEA:13105]
  1D-myo-inositol 6-phosphate + H2O = myo-inositol + phosphate [RHEA:44160]
  alpha-D-glucose 1-phosphate + H2O = D-glucose + phosphate [RHEA:19933]
  1D-myo-inositol 2-phosphate + H2O = myo-inositol + phosphate [RHEA:44152]
  1D-myo-inositol 4-phosphate + H2O = myo-inositol + phosphate [RHEA:30735]
  1D-myo-inositol 3-phosphate + H2O = myo-inositol + phosphate [RHEA:30739]
  1D-myo-inositol 5-phosphate + H2O = myo-inositol + phosphate [RHEA:44156]
  alpha-D-galactose 1-phosphate + H2O = D-galactose + phosphate [RHEA:29315]
  1D-myo-inositol 1-phosphate + H2O = myo-inositol + phosphate [RHEA:27670]
  beta-D-fructose 1-phosphate + H2O = D-fructose + phosphate [RHEA:35603]
  D-glucose 6-phosphate + H2O = D-glucose + phosphate [RHEA:16689]
  scyllo-inositol 1-phosphate + H2O = scyllo-inositol + phosphate [RHEA:82131]
